A KEGG organism pathway
Organism: Basilea psittacipulmonis (Prokaryotes > Bacteria > Betaproteobacteria > Basilea)
Genes are placed on KEGG's reference pathway by orthology. The organism may not use every step.

[Interactions and regulation (reference wiring, genes placed by orthology)]
  Key: -> activation, -| inhibition, => induced expression, =| repressed expression, --- binding, -+- dissociation, ..> indirect effect, -/- lost interaction, ... state change.
  IX83_03675 [ptsI] -> IX83_03670 [ptsH] (phosphorylation)
  Nitrogen is linked to IX83_01185 [ptsN] (relation type not given)

[Genes]
  IX83_03675: phosphoenolpyruvate-protein phosphotransferase [K08483; EC 2.7.3.9]
  IX83_03670: phosphocarrier protein HPr [K02784]
  IX83_01185: hypothetical protein [K02806; EC 2.7.1.-]

Name of this pathway: Phosphotransferase system (PTS) - Basilea psittacipulmonis
KEGG pathway bpsi02060
Class: Environmental Information Processing > Membrane transport

The phosphoenolpyruvate (PEP)-dependent phosphotransferase system (PTS) is a major mechanism used by bacteria for uptake of carbohydrates, particularly hexoses, hexitols, and disaccharides, where the source of energy is from PEP. The PTS consists of two general components, enzyme I (EI) and histidine phosphocarrier protein (HPr), and of membrane-bound sugar specific permeases (enzymes II). Each enzyme II (EII) complex consists of one or two hydrophobic integral membrane domains (domains C and D) and two hydrophilic domains (domains A and B). EII complexes may exist as distinct proteins or as a single multidomain protein. The PTS catalyzes the uptake of carbohydrates and their conversion into their respective phosphoesters during transport. There are four successive phosphoryl transfers in the PTS. Initial autophosphorylation of EI, using PEP as a substrate, is followed by transfer of the phosphoryl group from EI to HPr. EIIA catalyzes the self-phosphoryl transfer from HPr after which the phosphoryl group is transferred to histidine or cysteine residues of EIIB. The sugar is transported through the membrane-bound EIIC and is phosphorylated by the appropriate sugar-specific EIIB.
